Organism: Gossypium hirsutum
Source: MapMan bin assignment (PLAZA 5.0)

Coat protein I (COPI) coatomer machinery (48):
Gohir.A01G141326 Gohir.A02G088700 Gohir.A02G122100 Gohir.A03G193950 Gohir.A03G197900 Gohir.A03G198000 Gohir.A04G124000 Gohir.A05G063700 Gohir.A05G111900 Gohir.A05G127983 Gohir.A06G105400 Gohir.A06G191400 Gohir.A06G198100 Gohir.A08G149300 Gohir.A09G078300 Gohir.A09G083400 Gohir.A10G079600 Gohir.A11G227300 Gohir.A12G028300 Gohir.A12G041700 Gohir.A12G041800 Gohir.A12G047200 Gohir.A13G034800 Gohir.A13G178300 Gohir.D01G132400
Gohir.D02G104900 Gohir.D02G215000 Gohir.D02G219200 Gohir.D02G219300 Gohir.D03G074500 Gohir.D04G166100 Gohir.D05G066300 Gohir.D05G112400 Gohir.D05G128650 Gohir.D06G107500 Gohir.D06G199800 Gohir.D06G205500 Gohir.D08G170300 Gohir.D09G078800 Gohir.D09G083400 Gohir.D10G071900 Gohir.D11G230000 Gohir.D12G027900 Gohir.D12G030400 Gohir.D12G030500 Gohir.D12G046000 Gohir.D13G033200 Gohir.D13G186400

Protein cargo receptor activities (43):
Gohir.D05G366000, Gohir.D13G054900, Gohir.D13G031500, Gohir.A12G029700, Gohir.D01G004450, Gohir.D11G064700, Gohir.A06G009100, Gohir.A10G125700, Gohir.D06G004600, Gohir.D10G140900, Gohir.A02G155400, Gohir.A13G140500, Gohir.D05G155600, Gohir.A02G166700, Gohir.A11G196600, Gohir.D10G035000, Gohir.D13G145300, Gohir.D05G269300, Gohir.A13G066700, Gohir.A05G267500, Gohir.A05G153000, Gohir.D03G025300, Gohir.D12G029000, Gohir.A07G157600, Gohir.D02G028000,
Gohir.A05G380300, Gohir.A13G033600, Gohir.A08G019908, Gohir.D04G035300, Gohir.D02G216600, Gohir.A02G021500, Gohir.D08G030500, Gohir.A11G060600, Gohir.A05G228000, Gohir.A10G034300, Gohir.A03G195600, Gohir.D02G216700, Gohir.A04G020700, Gohir.D07G164000, Gohir.D11G202500, Gohir.D03G013300, Gohir.D05G230600, Gohir.A01G004500

Tethering (36):
Gohir.A02G090600, Gohir.A04G049300, Gohir.A05G405500, Gohir.A06G084400, Gohir.A06G116700, Gohir.A07G168100, Gohir.A08G149700, Gohir.A08G247700, Gohir.A09G003200, Gohir.A09G185800, Gohir.A10G140600, Gohir.A11G168800, Gohir.A12G176200, Gohir.A12G198300, Gohir.A12G200300, Gohir.A12G247800, Gohir.A13G188800, Gohir.D02G107800, Gohir.D04G010100, Gohir.D05G331100, Gohir.D06G081700, Gohir.D06G121400, Gohir.D07G174400, Gohir.D08G133700, Gohir.D08G170700,
Gohir.D08G170800, Gohir.D08G268800, Gohir.D09G003000, Gohir.D09G180800, Gohir.D10G126100, Gohir.D11G175000, Gohir.D12G179200, Gohir.D12G200900, Gohir.D12G203100, Gohir.D12G248500, Gohir.D13G195800

MapMan bin: Vesicle trafficking > Golgi-ER retrograde trafficking
Identifier: 22.2
Parent bin: Vesicle trafficking
Child terms with annotated genes: Vesicle trafficking > Golgi-ER retrograde trafficking > Coat protein I (COPI) coatomer machinery (48); Vesicle trafficking > Golgi-ER retrograde trafficking > protein cargo receptor activities (43); Vesicle trafficking > Golgi-ER retrograde trafficking > vesicle tethering (36)
